Peptidoglycan biosynthesis in Calderihabitans maritimus

Class: Cell wall biogenesis. Proteins placed by automatic annotation (unreviewed entries).

Member: D-alanine--D-alanine ligase (EC 6.3.2.4). Genes: ddl (KKC1_06010, A0A1Z5HPI4)
  2 D-alanine + ATP = D-alanyl-D-alanine + ADP + phosphate + H(+) [RHEA:11224]
Member: UDP-N-acetylmuramate dehydrogenase (EC 1.3.1.98). Genes: murB (KKC1_13010, A0A1Z5HRI6)
  UDP-N-acetyl-alpha-D-muramate + NADP(+) = UDP-N-acetyl-3-O-(1-carboxyvinyl)-alpha-D-glucosamine + NADPH + H(+) [RHEA:12248]
Member: glutamate racemase (EC 5.1.1.3). Genes: murI (KKC1_04340, A0A1Z5HP13)
  L-glutamate = D-glutamate [RHEA:12813]
Member: UDP-N-acetylmuramoyl-L-alanine--D-glutamate ligase (EC 6.3.2.9). Genes: murD (KKC1_13050, A0A1Z5HRJ7)
  UDP-N-acetyl-alpha-D-muramoyl-L-alanine + D-glutamate + ATP = UDP-N-acetyl-alpha-D-muramoyl-L-alanyl-D-glutamate + ADP + phosphate + H(+) [RHEA:16429]
Member: UDP-N-acetylglucosamine 1-carboxyvinyltransferase (EC 2.5.1.7). Genes: murA (KKC1_13000, A0A1Z5HS35), murA (KKC1_29680, A0A1Z5HWC8), murA (KKC1_28880, A0A1Z5HWU9)
  phosphoenolpyruvate + UDP-N-acetyl-alpha-D-glucosamine = UDP-N-acetyl-3-O-(1-carboxyvinyl)-alpha-D-glucosamine + phosphate [RHEA:18681]
Member: UDP-N-acetylmuramate--L-alanine ligase (EC 6.3.2.8). Genes: murC (KKC1_13020, A0A1Z5HRI7)
  UDP-N-acetyl-alpha-D-muramate + L-alanine + ATP = UDP-N-acetyl-alpha-D-muramoyl-L-alanine + ADP + phosphate + H(+) [RHEA:23372]
Member: UDP-N-acetylmuramoyl-L-alanyl-D-glutamate--2,6-diaminopimelate ligase (EC 6.3.2.13). Genes: murE (KKC1_13080, A0A1Z5HRJ2)
  UDP-N-acetyl-alpha-D-muramoyl-L-alanyl-D-glutamate + meso-2,6-diaminopimelate + ATP = UDP-N-acetyl-alpha-D-muramoyl-L-alanyl-gamma-D-glutamyl-meso-2,6-diaminopimelate + ADP + phosphate + H(+) [RHEA:23676]
Member: peptidoglycan glycosyltransferase (EC 2.4.99.28). Genes: KKC1_14190 (A0A1Z5HRV8), rodA (KKC1_24630, A0A1Z5HUW7)
  [GlcNAc-(1->4)-Mur2Ac(oyl-L-Ala-gamma-D-Glu-L-Lys-D-Ala-D-Ala)](n)-di-trans,octa-cis-undecaprenyl diphosphate + beta-D-GlcNAc-(1->4)-Mur2Ac(oyl-L-Ala-gamma-D-Glu-L-Lys-D-Ala-D-Ala)-di-trans,octa-cis-undecaprenyl diphosphate = [GlcNAc-(1->4)-Mur2Ac(oyl-L-Ala-gamma-D-Glu-L-Lys-D-Ala-D-Ala)](n+1)-di-trans,octa-cis-undecaprenyl diphosphate + di-trans,octa-cis-undecaprenyl diphosphate + H(+) [RHEA:23708]
Member: UDP-N-acetylmuramoyl-tripeptide--D-alanyl-D-alanine ligase (EC 6.3.2.10). Genes: murF (KKC1_13070, A0A1Z5HRT2)
  D-alanyl-D-alanine + UDP-N-acetyl-alpha-D-muramoyl-L-alanyl-gamma-D-glutamyl-meso-2,6-diaminopimelate + ATP = UDP-N-acetyl-alpha-D-muramoyl-L-alanyl-gamma-D-glutamyl-meso-2,6-diaminopimeloyl-D-alanyl-D-alanine + ADP + phosphate + H(+) [RHEA:28374]
Member: phospho-N-acetylmuramoyl-pentapeptide-transferase (EC 2.7.8.13). Genes: mraY (KKC1_13060, A0A1Z5HS03)
  UDP-N-acetyl-alpha-D-muramoyl-L-alanyl-gamma-D-glutamyl-meso-2,6-diaminopimeloyl-D-alanyl-D-alanine + di-trans,octa-cis-undecaprenyl phosphate = di-trans,octa-cis-undecaprenyl diphospho-N-acetyl-alpha-D-muramoyl-L-alanyl-D-glutamyl-meso-2,6-diaminopimeloyl-D-alanyl-D-alanine + UMP [RHEA:28386]
Member: undecaprenyldiphospho-muramoylpentapeptide beta-N-acetylglucosaminyltransferase (EC 2.4.1.227). Genes: murG (KKC1_13030, A0A1Z5HRL0)
  di-trans,octa-cis-undecaprenyl diphospho-N-acetyl-alpha-D-muramoyl-L-alanyl-D-glutamyl-meso-2,6-diaminopimeloyl-D-alanyl-D-alanine + UDP-N-acetyl-alpha-D-glucosamine = di-trans,octa-cis-undecaprenyl diphospho-[N-acetyl-alpha-D-glucosaminyl-(1->4)]-N-acetyl-alpha-D-muramoyl-L-alanyl-D-glutamyl-meso-2,6-diaminopimeloyl-D-alanyl-D-alanine + UDP + H(+) [RHEA:31227]
Other members. Genes: KKC1_08100 (A0A1Z5HQ44), KKC1_08470 (A0A1Z5HQ70), KKC1_08880 (A0A1Z5HQS8), KKC1_13910 (A0A1Z5HRS6), KKC1_20420 (A0A1Z5HU90), murJ (KKC1_22690, A0A1Z5HUP2), murJ (KKC1_25910, A0A1Z5HVT9)
